# Phytohormone action > gibberellin > modification and degradation > gibberellin 2-oxidase (Ga2-Ox)

Organism: Panicum hallii
Source: MapMan bin assignment (PLAZA 5.0)

Genes assigned to this bin (5):
- Pahal.3G215100
- Pahal.3G182500
- Pahal.5G153500
- Pahal.3G080700
- Pahal.5G517500

Identifier: 11.6.3.4
Parent bin: Phytohormone action > gibberellin > modification and degradation
